Organism: Streptacidiphilus pinicola. Proteins placed by automatic annotation (unreviewed entries).

Sub-pathway: menaquinol from 1,4-dihydroxy-2-naphthoate
Step 2 of 2: demethylmenaquinone methyltransferase (EC 2.1.1.163). Genes: menG (DN069_17320, A0A2X0IM75)
  a 2-demethylmenaquinol + S-adenosyl-L-methionine = a menaquinol + S-adenosyl-L-homocysteine + H(+) [RHEA:42640]

Not placed at a step:
Member: o-succinylbenzoate synthase (EC 4.2.1.113). Genes: menC (DN069_37360, A0A2X0IZY2)
  (1R,6R)-6-hydroxy-2-succinyl-cyclohexa-2,4-diene-1-carboxylate = 2-succinylbenzoate + H2O [RHEA:10196]
Member: 2-succinyl-5-enolpyruvyl-6-hydroxy-3-cyclohexene-1-carboxylic-acid synthase (EC 2.2.1.9). Genes: menD (DN069_12225, A0A2X0IJT0)
  isochorismate + 2-oxoglutarate + H(+) = 5-enolpyruvoyl-6-hydroxy-2-succinyl-cyclohex-3-ene-1-carboxylate + CO2 [RHEA:25593]
Member: futalosine hydrolase (EC 3.2.2.26). Genes: mqnB (DN069_03785, A0A2X0IUD0)
  futalosine + H2O = dehypoxanthine futalosine + hypoxanthine [RHEA:25904]
Member: 1,4-dihydroxy-2-naphthoyl-CoA synthase (EC 4.1.3.36). Genes: menB (DN069_12220, A0A2X0IQ37)
  2-succinylbenzoyl-CoA + H(+) = 1,4-dihydroxy-2-naphthoyl-CoA + H2O [RHEA:26562]
Member: aminodeoxyfutalosine synthase (EC 2.5.1.120). Genes: mqnE (DN069_03850, A0A2X0KIX7)
  3-[(1-carboxyvinyl)-oxy]benzoate + S-adenosyl-L-methionine + H2O = 6-amino-6-deoxyfutalosine + hydrogencarbonate + L-methionine + H(+) [RHEA:33075]
Member: cyclic dehypoxanthinyl futalosine synthase (EC 1.21.98.1). Genes: mqnC (DN069_17330, A0A2X0IM83)
  dehypoxanthine futalosine + S-adenosyl-L-methionine = cyclic dehypoxanthinylfutalosinate + 5'-deoxyadenosine + L-methionine + H(+) [RHEA:33083]
Member: 5,8-dihydroxy-2-naphthoate synthase (EC 4.1.99.29). Genes: mqnD (DN069_03780, A0A2X0IQP2)
  cyclic dehypoxanthinylfutalosinate = 1,4-dihydroxy-6-naphthoate + dihydroxyacetone [RHEA:33087]
Member: chorismate dehydratase (EC 4.2.1.151). Genes: mqnA (DN069_17340, A0A2X0IH98)
  chorismate = 3-[(1-carboxyvinyl)-oxy]benzoate + H2O [RHEA:40051]

Pathway: menaquinone biosynthesis (quinol/quinone metabolism) in Streptacidiphilus pinicola.
